One subsystem of Path2Models BMID000000142399, a genome-scale metabolic model of Azospirillum brasilense Sp245: 3 reactions and 3 genes.
The model assigns no subsystems; reactions are grouped by the KEGG pathway of their KEGG reaction, so a group may be only a fragment of its pathway. Arrows are two-way because the pipeline did not curate directions.

- 2-oxoglutarate + L-phenylalanine ⇌ keto-phenylpyruvate + L-glutamate in the intracellular. L-Phenylalanine:2-oxoglutarate aminotransferase (EC 2.6.1.1, 2.6.1.24, 2.6.1.42, 2.6.1.5, 2.6.1.57, 2.6.1.58, 2.6.1.60, 2.6.1.7, 2.6.1.9), encoded by AZOBR_p1130163 or AZOBR_180265. KEGG R00694.
- pyruvate + L-phenylalanine ⇌ keto-phenylpyruvate + L-alanine zwitterion in the intracellular. L-phenylalanine:pyruvate aminotransferase (EC 2.6.1.58), encoded by AZOBR_180265 or AZOBR_p1130163. KEGG R00692.
- NH4(+) + sym-homospermidinium(3+) ⇌ 2 putrescine in the intracellular. putrescine:putrescine 4-aminobutyltransferase (ammonia-forming) (EC 2.5.1.44), encoded by AZOBR_140285. KEGG R00018.

Genes: AZOBR_p1130163, AZOBR_180265, AZOBR_140285

Subsystem: Tropane, piperidine and pyridine alkaloid biosynthesis